Pter
Organism: Rattus norvegicus (translated from human by orthology)
Identifier: A0A8I5ZP46

Regulation collected from pathway and interaction resources:
A0A0G2JSI8 regulates transcription of Pter [HTRIdb; PMID 20610535]